# Protein biosynthesis > aminoacyl-tRNA synthetase activities > lysine-tRNA ligase

Organism: Lotus japonicus
Source: MapMan bin assignment (PLAZA 5.0)

Genes assigned to this bin (3):
- Lj6g0025404
- Lj2g0001026
- Lj4g0012621

Identifier: 17.2.13
Parent bin: Protein biosynthesis > aminoacyl-tRNA synthetase activities
